A KEGG organism pathway
Organism: Rickettsia slovaca D-CWPP (Prokaryotes > Bacteria > Alphaproteobacteria > Rickettsia)
Derived from the reference map by orthology, which does not show that the pathway is active here.

Genes:
* MC3_04080: NifS-like protein [K04487; EC 2.8.1.7]
* MC3_04085: cysteine desulfurase [K04487; EC 2.8.1.7]
* mnmA (MC3_02345): tRNA-specific 2-thiouridylase MnmA [K00566; EC 2.8.1.13]

The pathway described above: Sulfur relay system - Rickettsia slovaca D-CWPP
KEGG pathway rsw04122
Class: Genetic Information Processing > Folding, sorting and degradation
